A KEGG organism pathway
Organism: Neogale vison (American mink) (Eukaryotes > Animals > Mammals > Carnivora)
Derived from the reference map by orthology, which does not show that the pathway is active here.

## Interactions and regulation (reference wiring, genes placed by orthology)
  UBA1/UBA7 binds UBA52 group (UBA52, RPS27A, UBB, UBC, 122900613 [RP-L40e], 122901119 [RP-L40e], 122907279 [RP-S27Ae], 122912786 [RP-S27Ae], 122893108 [UBB_C]).
  PRKN has lost its interaction with UBE2L3/UBE2L6/122892274 [UBE2L3], the complex of PSMA6 group (PSMA6, PSMA2, PSMA4, PSMA8, PSMA7, PSMA5, PSMA1, PSMA3, PSMB6, PSMB7, PSMB3, PSMB2, PSMB5, PSMB1, PSMB4, 122905440 [PSMA1]) + PSMC2 group (PSMC2, PSMC1, PSMC4, PSMC6, PSMC3, PSMC5, PSMD2, PSMD1, PSMD3, PSMD9, PSMD12, PSMD11, PSMD6, PSMD7, PSMD13, PSMD4, PSMD14, PSMD8, ADRM1, SEM1, 122898887 [PSMC1], 122898006 [PSMC4], 122914576 [PSMC6]), SNCA, GPR37, SEPTIN5 and SNCAIP.
  UBE2L3/UBE2L6/122892274 [UBE2L3] binds UBA52 group.
  UBA52 group binds UBA52 group.
  SNCA inhibits the complex of PSMA6 group + PSMC2 group.
  SNCA inhibits HSPA5.
  HSPA5 inhibits ATF6, ERN1 and EIF2AK3.
  ATF6 induces expression of DDIT3.
  EIF2AK3 activates EIF2S1.
  EIF2S1 activates ATF4.
  ATF4 induces expression of DDIT3.
  ERN1 activates XBP1/122896017 [XBP1].
  Adenosine activates ADORA2A.
  ADORA2A activates GNAL/122915932 [GNAS]/122915933 [GNAS].
  GNAL/122915932 [GNAS]/122915933 [GNAS] activates ADCY5.
  ADCY5 activates 3',5'-Cyclic AMP.
  3',5'-Cyclic AMP activates PRKACB/PRKACA.
  Calcium cation activates CALML3 group (CALML3, CALML4, CALM1, CALML6, CALM3, CALM2, 122891509 [CALM]).
  CALML3 group activates CAMK2D group (CAMK2D, CAMK2A, CAMK2G, CAMK2B).
  CAMK2D group activates MAPT by phosphorylation.
  PRKN activates PLCG1.
  PLCG1 activates D-myo-Inositol 1,4,5-trisphosphate and Diacylglycerol.
  D-myo-Inositol 1,4,5-trisphosphate activates ITPR1/ITPR2/ITPR3.
  ITPR1/ITPR2/ITPR3 activates Calcium cation.
  PRKN has lost its interaction with MAOB/122896959 [MAO].
  SNCA has lost its interaction with TH.
  Dopamine has lost its interaction with DRD2 and DRD1.
  DRD2 has lost its interaction with GNAI3/GNAI1/GNAI2.
  GNAI3/GNAI1/GNAI2 has lost its interaction with ADCY5.
  DRD1 has lost its interaction with GNAL/122915932 [GNAS]/122915933 [GNAS].
  GNAL/122915932 [GNAS]/122915933 [GNAS] has lost its interaction with ADCY5.
  ADCY5 has lost its interaction with 3',5'-Cyclic AMP.
  3',5'-Cyclic AMP has lost its interaction with PRKACB/PRKACA.
  SNCA inhibits SLC18A2/SLC18A1.
  Rotenone inhibits ND1 group (ND1, ND2, ND3, ND4, ND4L, ND5, ND6, NDUFV1, NDUFV2, NDUFV3, NDUFA1, NDUFA2, NDUFA3, COXFA4L2, COXFA4, NDUFA5, NDUFA6, NDUFA7, NDUFA8, NDUFA9, NDUFA10, NDUFAB1, NDUFA11, NDUFA12, NDUFA13, NDUFB1, NDUFB2, NDUFB3, NDUFB4, NDUFB5, NDUFB6, NDUFB7, NDUFB8, NDUFB9, NDUFB10, NDUFB11, NDUFS1, NDUFS2, NDUFS3, NDUFS4, NDUFS5, NDUFS6, NDUFS7, NDUFS8, NDUFC1, NDUFC2, 122915592 [NDUFA1], 122894691 [NDUFA4], 122897372 [NDUFA4], 122903641 [NDUFA4], 122909800 [NDUFB4], 122897039 [NDUFS5], 122906214 [NDUFS5], 122908823 [NDUFS5], 122892467 [NDUFC1], 122903016 [NDUFC1]).
  Manganese inhibits SDHA group (SDHA, SDHB, SDHC, SDHD, 122910054 [SDHC]).
  1-Methyl-4-phenylpyridinium inhibits ND1 group.
  PINK1 inhibits ND1 group.
  SNCA inhibits ND1 group.
  Calcium cation activates VDAC1 group (VDAC1, SLC25A4, SLC25A31, SLC25A5, SLC25A6, PPIF, VDAC2, VDAC3, 122900317 [VDAC1], 122904870 [VDAC1], 122916940 [SLC25A4S]).
  VDAC1 group activates 122902631 [CYC]/122902991 [CYC]/122904917 [CYC].
  122902631 [CYC]/122902991 [CYC]/122904917 [CYC] activates CASP9.
  CASP9 activates CASP3.
  TRAP1 inhibits 122902631 [CYC]/122902991 [CYC]/122904917 [CYC].
  PINK1 has lost its interaction with HTRA2.
  HTRA2 inhibits 122902631 [CYC]/122902991 [CYC]/122904917 [CYC].
  APAF1 activates CASP9.
  Maneb inhibits CYTB group (CYTB, 122910115 [UQCRFS1], 122911488 [UQCRFS1], 122904230 [CYC1], 122909454 [QCR1], 122895793 [QCR2], 122899923 [QCR6], 122889565 [QCR7], 122892438 [QCR7], 122899957 [QCR7], 122904422 [QCR7], 122889942 [QCR8], 122891839 [QCR8], 122902031 [QCR9], 122909942 [QCR10]).
  PINK1 has lost its interaction with PRKN.
  PRKN has lost its interaction with MFN1/MFN2.
  PARK7 has lost its interaction with BCL2L1.
  BCL2L1 has lost its interaction with BAX.
  BAX activates 122902631 [CYC]/122902991 [CYC]/122904917 [CYC].
  PRKN has lost its interaction with BAX.
  SNCA inhibits KIF5A group (KIF5A, KIF5B, KIF5C, KLC1, KLC4, KLC3, KLC2).
  TUBAL3 group (TUBAL3, TUBA1A, TUBA1B, TUBA8, 122892570 [TUBA], 122897974 [TUBA], 122902333 [TUBA], 122903183 [TUBA], 122903185 [TUBA], 122918800 [TUBA]) binds TUBB6 group (TUBB6, TUBB4A, TUBB, TUBB2A, TUBB1, TUBB4B, 122914643 [TUBB]).
  Reactive oxygen species inhibits KEAP1 and TXN2/122917360 [TXN].
  TXN2/122917360 [TXN] inhibits the complex of DAXX + MAP3K5.
  The complex of DAXX + MAP3K5 activates MAPK10/MAPK8/MAPK9.
  KEAP1 inhibits NFE2L2.
  NFE2L2 induces expression of TXN2/122917360 [TXN].
  DAXX has lost its interaction with PARK7 and TP53.
  PARK7 has lost its interaction with the complex of DAXX + MAP3K5, NFE2L2 and TP53.
  TP53 induces expression of DUSP1.

## Genes
  SDHA (122896387): succinate dehydrogenase [ubiquinone] flavoprotein subunit, mitochondrial isoform X1 [K00234; EC 1.3.5.1]
  SDHB (122899501): succinate dehydrogenase [ubiquinone] iron-sulfur subunit, mitochondrial [K00235; EC 1.3.5.1]
  122910054: succinate dehydrogenase (ubiquinone) cytochrome b560 subunit [K00236]
  SDHC (122918379): succinate dehydrogenase cytochrome b560 subunit, mitochondrial [K00236]
  SDHD (122912281): succinate dehydrogenase [ubiquinone] cytochrome b small subunit, mitochondrial isoform X1 [K00237]
  122896959: amine oxidase [flavin-containing] A [K00274; EC 1.4.3.4]
  MAOB (122897259): amine oxidase [flavin-containing] B isoform X1 [K00274; EC 1.4.3.4]
  122910115: cytochrome b-c1 complex subunit Rieske, mitochondrial-like [K00411; EC 7.1.1.8]
  122911488: cytochrome b-c1 complex subunit Rieske, mitochondrial [K00411; EC 7.1.1.8]
  CYTB (14841851): cytochrome b [K00412]
  122904230: ubiquinol-cytochrome c reductase cytochrome c1 subunit [K00413]
  122909454: ubiquinol-cytochrome c reductase core subunit 1 [K00414]
  122895793: ubiquinol-cytochrome c reductase core subunit 2 [K00415]
  122899923: ubiquinol-cytochrome c reductase subunit 6 [K00416]
  122889565: ubiquinol-cytochrome c reductase subunit 7 [K00417]
  122892438: ubiquinol-cytochrome c reductase subunit 7 [K00417]
  122899957: ubiquinol-cytochrome c reductase subunit 7 [K00417]
  122904422: ubiquinol-cytochrome c reductase subunit 7 [K00417]
  122889942: ubiquinol-cytochrome c reductase subunit 8 [K00418]
  122891839: ubiquinol-cytochrome c reductase subunit 8 [K00418]
  122902031: ubiquinol-cytochrome c reductase subunit 9 [K00419]
  122909942: ubiquinol-cytochrome c reductase subunit 10 [K00420]
  TH (122914591): tyrosine 3-monooxygenase [K00501; EC 1.14.16.2]
  PLCG1 (122916074): 1-phosphatidylinositol 4,5-bisphosphate phosphodiesterase gamma-1 isoform X1 [K01116; EC 3.1.4.11]
  APAF1 (122892476): apoptotic protease-activating factor 1 [K02084]
  ATP8 (14841843): ATP synthase F0 subunit 8 [K02125]
  ATP6 (14841844): ATP synthase F0 subunit 6 [K02126]
  ATP5PB (122900323): ATP synthase F(0) complex subunit B1, mitochondrial [K02127]
  ATP5MC2 (122891642): ATP synthase F(0) complex subunit C2, mitochondrial [K02128]
  122896727: ATP synthase F(0) complex subunit C3, mitochondrial-like [K02128]
  122896778: ATP synthase F(0) complex subunit C2, mitochondrial-like [K02128]
  ATP5MC3 (122902615): ATP synthase F(0) complex subunit C3, mitochondrial [K02128]
  ATP5MC1 (122906610): ATP synthase F(0) complex subunit C1, mitochondrial [K02128]
  122908798: ATP synthase F(0) complex subunit C2, mitochondrial-like [K02128]
  122896797: ATP synthase-coupling factor 6, mitochondrial [K02131]
  122896839: ATP synthase-coupling factor 6, mitochondrial [K02131]
  ATP5PF (122908364): ATP synthase-coupling factor 6, mitochondrial [K02131]
  ATP5F1A (122902906): ATP synthase subunit alpha, mitochondrial [K02132]
  ATP5F1B (122891405): ATP synthase subunit beta, mitochondrial [K02133; EC 7.1.2.2]
  ATP5F1D (122909967): ATP synthase subunit delta, mitochondrial [K02134]
  122901826: ATP synthase subunit epsilon, mitochondrial-like [K02135]
  122904096: ATP synthase subunit epsilon, mitochondrial [K02135]
  122906212: ATP synthase subunit epsilon, mitochondrial-like [K02135]
  ATP5F1E (122915928): ATP synthase subunit epsilon, mitochondrial [K02135]
  ATP5F1C (122890845): ATP synthase subunit gamma, mitochondrial isoform X1 [K02136]
  ATP5PO (122908319): ATP synthase subunit O, mitochondrial [K02137]
  122900900: ATP synthase subunit d, mitochondrial-like [K02138]
  ATP5PD (122906004): ATP synthase subunit d, mitochondrial [K02138]
  BAX (122911843): apoptosis regulator BAX [K02159]
  122891509: calmodulin-like [K02183]
  CALML3 (122891793): calmodulin-like protein 3 [K02183]
  CALML4 (122893865): calmodulin-like protein 4 [K02183]
  CALM1 (122894399): calmodulin-1 [K02183]
  CALML6 (122898670): calmodulin-like protein 6 [K02183]
  CALM3 (122911918): calmodulin-3 [K02183]
  CALM2 (122916371): calmodulin-2 [K02183]
  CASP3 (122889990): caspase-3 [K02187; EC 3.4.22.56]
  COX1 (14841841): cytochrome c oxidase subunit I [K02256; EC 7.1.1.9]
  COX2 (14841842): cytochrome c oxidase subunit II [K02261]
  COX3 (14841845): cytochrome c oxidase subunit III [K02262]
  122911162: cytochrome c oxidase subunit 4 [K02263]
  122915598: cytochrome c oxidase subunit 4 [K02263]
  122893690: cytochrome c oxidase subunit 5a [K02264]
  122915687: cytochrome c oxidase subunit 5b [K02265]
  122894239: cytochrome c oxidase subunit 6a [K02266]
  122895433: cytochrome c oxidase subunit 6a [K02266]
  122903357: cytochrome c oxidase subunit 6a [K02266]
  122891980: cytochrome c oxidase subunit 6b [K02267]
  122911559: cytochrome c oxidase subunit 6b [K02267]
  122912869: cytochrome c oxidase subunit 6b [K02267]
  122913938: cytochrome c oxidase subunit 6b [K02267]
  122896390: cytochrome c oxidase subunit 6c [K02268]
  122914073: cytochrome c oxidase subunit 6c [K02268]
  122897493: cytochrome c oxidase subunit 7a [K02270]
  122903450: cytochrome c oxidase subunit 7a [K02270]
  122905394: cytochrome c oxidase subunit 7a [K02270]
  122911585: cytochrome c oxidase subunit 7a [K02270]
  COX7A2L (122915125): cytochrome c oxidase subunit 7a [K02270]
  122889784: cytochrome c oxidase subunit 7b [K02271]
  122897159: cytochrome c oxidase subunit 7b [K02271]
  122900125: cytochrome c oxidase subunit 7b [K02271]
  122897479: cytochrome c oxidase subunit 7c [K02272]
  122910059: cytochrome c oxidase subunit 7c [K02272]
  122917769: cytochrome c oxidase subunit 7c [K02272]
  122914556: cytochrome c oxidase subunit 8 [K02273]
  DAXX (122910778): death domain-associated protein 6 isoform X1 [K02308]
  122905440: proteasome subunit alpha type-1-like [K02725; EC 3.4.25.1]
  PSMA1 (122912744): proteasome subunit alpha type-1 [K02725; EC 3.4.25.1]
  PSMA2 (122904639): proteasome subunit alpha type-2 [K02726; EC 3.4.25.1]
  PSMA3 (122893781): proteasome subunit alpha type-3 [K02727; EC 3.4.25.1]
  PSMA4 (122893455): proteasome subunit alpha type-4 [K02728; EC 3.4.25.1]
  PSMA5 (122900289): proteasome subunit alpha type-5 [K02729; EC 3.4.25.1]
  PSMA6 (122893169): proteasome subunit alpha type-6 [K02730; EC 3.4.25.1]
  PSMA8 (122901943): LOW QUALITY PROTEIN: proteasome subunit alpha-type 8 [K02731; EC 3.4.25.1]
  PSMA7 (122915916): proteasome subunit alpha type-7 [K02731; EC 3.4.25.1]
  PSMB1 (122902455): proteasome subunit beta type-1 [K02732; EC 3.4.25.1]
  PSMB2 (122899744): proteasome subunit beta type-2 [K02734; EC 3.4.25.1]
  PSMB3 (122906316): proteasome subunit beta type-3 [K02735; EC 3.4.25.1]
  PSMB4 (122900507): proteasome subunit beta type-4 isoform X1 [K02736; EC 3.4.25.1]
  PSMB5 (122893551): proteasome subunit beta type-5 [K02737; EC 3.4.25.1]
  PSMB6 (122907750): proteasome subunit beta type-6 [K02738; EC 3.4.25.1]
  PSMB7 (122917262): proteasome subunit beta type-7 [K02739; EC 3.4.25.1]
  122900613: ubiquitin-large subunit ribosomal protein L40e [K02927]
  122901119: ubiquitin-large subunit ribosomal protein L40e [K02927]
  UBA52 (122909577): ubiquitin-60S ribosomal protein L40 [K02927]
  122907279: ubiquitin-small subunit ribosomal protein S27Ae [K02977]
  122912786: ubiquitin-small subunit ribosomal protein S27Ae [K02977]
  RPS27A (122916487): ubiquitin-40S ribosomal protein S27a [K02977]
  PSMD2 (122908760): 26S proteasome non-ATPase regulatory subunit 2 [K03028]
  PSMD4 (122900500): 26S proteasome non-ATPase regulatory subunit 4 [K03029]
  PSMD14 (122902532): 26S proteasome non-ATPase regulatory subunit 14 isoform X1 [K03030]
  PSMD8 (122911633): 26S proteasome non-ATPase regulatory subunit 8 [K03031]
  PSMD1 (122902404): 26S proteasome non-ATPase regulatory subunit 1 [K03032]
  PSMD3 (122906292): 26S proteasome non-ATPase regulatory subunit 3 [K03033]
  PSMD12 (122906065): 26S proteasome non-ATPase regulatory subunit 12 [K03035]
  PSMD11 (122906450): 26S proteasome non-ATPase regulatory subunit 11 [K03036]
  PSMD6 (122909293): 26S proteasome non-ATPase regulatory subunit 6 [K03037]
  PSMD7 (122911287): 26S proteasome non-ATPase regulatory subunit 7 [K03038]
  PSMD13 (122913204): 26S proteasome non-ATPase regulatory subunit 13 isoform X1 [K03039]
  PSMC2 (122904734): 26S proteasome regulatory subunit 7 [K03061]
  PSMC1 (122893994): 26S proteasome regulatory subunit 4 [K03062]
  122898887: 26S proteasome regulatory subunit 4-like [K03062]
  122898006: 26S proteasome regulatory subunit 6B [K03063]
  PSMC4 (122912030): 26S proteasome regulatory subunit 6B [K03063]
  PSMC6 (122894431): 26S proteasome regulatory subunit 10B [K03064]
  122914576: 26S proteasome regulatory subunit 10B-like [K03064]
  PSMC3 (122912902): 26S proteasome regulatory subunit 6A [K03065]
  PSMC5 (122906087): 26S proteasome regulatory subunit 8 [K03066]
  UBA1 (122897476): ubiquitin-like modifier-activating enzyme 1 [K03178; EC 6.2.1.45]
  EIF2S1 (122893967): eukaryotic translation initiation factor 2 subunit 1 [K03237]
  TXN2 (122891776): thioredoxin [K03671]
  122917360: thioredoxin [K03671]
  ND1 (14841852): NADH dehydrogenase subunit 1 [K03878; EC 7.1.1.2]
  ND2 (14841840): NADH dehydrogenase subunit 2 [K03879; EC 7.1.1.2]
  ND3 (14841846): NADH dehydrogenase subunit 3 [K03880; EC 7.1.1.2]
  ND4 (14841848): NADH dehydrogenase subunit 4 [K03881; EC 7.1.1.2]
  ND4L (14841847): NADH dehydrogenase subunit 4L [K03882; EC 7.1.1.2]
  ND5 (14841849): NADH dehydrogenase subunit 5 [K03883; EC 7.1.1.2]
  ND6 (14841850): NADH dehydrogenase subunit 6 [K03884; EC 7.1.1.2]
  NDUFS1 (122902230): NADH-ubiquinone oxidoreductase 75 kDa subunit, mitochondrial [K03934; EC 7.1.1.2]
  NDUFS2 (122918373): NADH dehydrogenase [ubiquinone] iron-sulfur protein 2, mitochondrial isoform X1 [K03935; EC 7.1.1.2]
  NDUFS3 (122912907): NADH dehydrogenase [ubiquinone] iron-sulfur protein 3, mitochondrial [K03936; EC 7.1.1.2]
  NDUFS4 (122894329): NADH dehydrogenase [ubiquinone] iron-sulfur protein 4, mitochondrial [K03937]
  122897039: NADH dehydrogenase (ubiquinone) Fe-S protein 5 [K03938]
  NDUFS5 (122899787): NADH dehydrogenase [ubiquinone] iron-sulfur protein 5 [K03938]
  122906214: NADH dehydrogenase (ubiquinone) Fe-S protein 5 [K03938]
  122908823: NADH dehydrogenase (ubiquinone) Fe-S protein 5 [K03938]
  NDUFS6 (122896151): NADH dehydrogenase [ubiquinone] iron-sulfur protein 6, mitochondrial isoform X1 [K03939]
  NDUFS7 (122909951): NADH dehydrogenase [ubiquinone] iron-sulfur protein 7, mitochondrial [K03940; EC 7.1.1.2]
  NDUFS8 (122913199): NADH dehydrogenase [ubiquinone] iron-sulfur protein 8, mitochondrial isoform X1 [K03941; EC 7.1.1.2]
  NDUFV1 (122913194): NADH dehydrogenase [ubiquinone] flavoprotein 1, mitochondrial [K03942; EC 7.1.1.2]
  NDUFV2 (122903032): NADH dehydrogenase [ubiquinone] flavoprotein 2, mitochondrial [K03943; EC 7.1.1.2]
  NDUFV3 (122908267): NADH dehydrogenase [ubiquinone] flavoprotein 3, mitochondrial isoform X1 [K03944]
  NDUFA1 (122897149): NADH dehydrogenase [ubiquinone] 1 alpha subcomplex subunit 1 [K03945]
  122915592: NADH dehydrogenase (ubiquinone) 1 alpha subcomplex subunit 1 [K03945]
  NDUFA2 (122890557): NADH dehydrogenase [ubiquinone] 1 alpha subcomplex subunit 2 [K03946]
  NDUFA3 (122911678): NADH dehydrogenase [ubiquinone] 1 alpha subcomplex subunit 3 [K03947]
  COXFA4L2 (122891482): NADH dehydrogenase [ubiquinone] 1 alpha subcomplex subunit 4-like 2 [K03948]
  122894691: NADH dehydrogenase (ubiquinone) 1 alpha subcomplex subunit 4 [K03948]
  122897372: NADH dehydrogenase (ubiquinone) 1 alpha subcomplex subunit 4 [K03948]
  122903641: NADH dehydrogenase (ubiquinone) 1 alpha subcomplex subunit 4 [K03948]
  COXFA4 (122904860): cytochrome c oxidase subunit NDUFA4 [K03948]
  NDUFA5 (122905031): NADH dehydrogenase [ubiquinone] 1 alpha subcomplex subunit 5 [K03949]
  NDUFA6 (122891864): NADH dehydrogenase [ubiquinone] 1 alpha subcomplex subunit 6 [K03950]
  NDUFA7 (122909803): NADH dehydrogenase [ubiquinone] 1 alpha subcomplex subunit 7 [K03951]
  NDUFA8 (122917290): NADH dehydrogenase [ubiquinone] 1 alpha subcomplex subunit 8 [K03952]
  NDUFA9 (122891108): NADH dehydrogenase [ubiquinone] 1 alpha subcomplex subunit 9, mitochondrial [K03953]
  NDUFA10 (122902465): NADH dehydrogenase [ubiquinone] 1 alpha subcomplex subunit 10, mitochondrial [K03954]
  NDUFAB1 (122895608): acyl carrier protein, mitochondrial [K03955]
  NDUFA11 (122909833): NADH dehydrogenase [ubiquinone] 1 alpha subcomplex subunit 11 [K03956]
  NDUFB1 (122894479): NADH dehydrogenase [ubiquinone] 1 beta subcomplex subunit 1 [K03957]
  NDUFB2 (122905137): NADH dehydrogenase [ubiquinone] 1 beta subcomplex subunit 2, mitochondrial [K03958]
  NDUFB3 (122902186): NADH dehydrogenase [ubiquinone] 1 beta subcomplex subunit 3 [K03959]
  NDUFB4 (122908543): NADH dehydrogenase [ubiquinone] 1 beta subcomplex subunit 4 [K03960]
  122909800: NADH dehydrogenase (ubiquinone) 1 beta subcomplex subunit 4 [K03960]
  NDUFB5 (122908719): NADH dehydrogenase [ubiquinone] 1 beta subcomplex subunit 5, mitochondrial isoform X1 [K03961]
  NDUFB6 (122917534): NADH dehydrogenase [ubiquinone] 1 beta subcomplex subunit 6 [K03962]
  NDUFB7 (122909545): NADH dehydrogenase [ubiquinone] 1 beta subcomplex subunit 7 [K03963]
  NDUFB8 (122901022): NADH dehydrogenase [ubiquinone] 1 beta subcomplex subunit 8, mitochondrial [K03964]
  NDUFB9 (122904311): NADH dehydrogenase [ubiquinone] 1 beta subcomplex subunit 9 [K03965]
  NDUFB10 (122896181): NADH dehydrogenase [ubiquinone] 1 beta subcomplex subunit 10 [K03966]
  122892467: NADH dehydrogenase (ubiquinone) 1 subunit C1 [K03967]
  122903016: NADH dehydrogenase (ubiquinone) 1 subunit C1 [K03967]
  NDUFC1 (122919183): NADH dehydrogenase [ubiquinone] 1 subunit C1, mitochondrial [K03967]
  NDUFC2 (122912547): NADH dehydrogenase [ubiquinone] 1 subunit C2 [K03968]
  DRD1 (122892614): D(1A) dopamine receptor [K04144]
  DRD2 (122913972): dopamine receptor D2 [K04145]
  GPR37 (122905034): prosaposin receptor [K04243]
  ADORA2A (122903224): adenosine receptor A2a [K04266]
  PRKACB (122900129): cAMP-dependent protein kinase catalytic subunit beta isoform X1 [K04345; EC 2.7.11.11]
  PRKACA (122909651): cAMP-dependent protein kinase catalytic subunit alpha [K04345; EC 2.7.11.11]
  ATF4 (122891883): cyclic AMP-dependent transcription factor ATF-4 [K04374]
  MAPT (122906106): microtubule-associated protein tau isoform X1 [K04380]
  CASP9 (122899479): caspase-9 isoform X1 [K04399; EC 3.4.22.62]
  MAP3K5 (122906270): mitogen-activated protein kinase kinase kinase 5 isoform X1 [K04426; EC 2.7.11.25]
  MAPK10 (122889452): mitogen-activated protein kinase 10 isoform X1 [K04440; EC 2.7.11.24]
  MAPK8 (122900866): mitogen-activated protein kinase 8 isoform X1 [K04440; EC 2.7.11.24]
  MAPK9 (122915651): mitogen-activated protein kinase 9 isoform X1 [K04440; EC 2.7.11.24]
  TP53 (122906719): cellular tumor antigen p53 [K04451]
  DDIT3 (122892516): DNA damage-inducible transcript 3 protein [K04452]
  CAMK2D (122889234): calcium/calmodulin-dependent protein kinase type II subunit delta isoform X1 [K04515; EC 2.7.11.17]
  CAMK2A (122894107): calcium/calmodulin-dependent protein kinase type II subunit alpha isoform X1 [K04515; EC 2.7.11.17]
  CAMK2G (122900805): calcium/calmodulin-dependent protein kinase type II subunit gamma isoform X1 [K04515; EC 2.7.11.17]
  CAMK2B (122904673): calcium/calmodulin-dependent protein kinase type II subunit beta isoform X1 [K04515; EC 2.7.11.17]
  SNCA (122889404): alpha-synuclein [K04528]
  122892274: ubiquitin-conjugating enzyme E2 L3-like [K04552; EC 2.3.2.23]
  UBE2L3 (122903197): ubiquitin-conjugating enzyme E2 L3 [K04552; EC 2.3.2.23]
  UBE2L6 (122914482): ubiquitin/ISG15-conjugating enzyme E2 L6 [K04553; EC 2.3.2.23]
  UBE2J2 (122899325): ubiquitin-conjugating enzyme E2 J2 isoform X1 [K04554; EC 2.3.2.23]
  UBE2G2 (122908253): ubiquitin-conjugating enzyme E2 G2 isoform X1 [K04555; EC 2.3.2.23]
  PRKN (122902732): E3 ubiquitin-protein ligase parkin isoform X1 [K04556; EC 2.3.2.31]
  SEPTIN5 (122903162): septin-5 isoform X1 [K04557]
  SNCAIP (122916393): synphilin-1 [K04558]
  SOD1 (122908345): superoxide dismutase [Cu-Zn] [K04565; EC 1.15.1.1]
  BCL2L1 (122916174): bcl-2-like protein 1 isoform X1 [K04570]
  GNAI3 (122900295): guanine nucleotide-binding protein G(i) subunit alpha-3 [K04630]
  GNAI1 (122904758): guanine nucleotide-binding protein G(i) subunit alpha-1 isoform X1 [K04630]
  GNAI2 (122909406): guanine nucleotide-binding protein G(i) subunit alpha-2 [K04630]
  122915932: guanine nucleotide-binding protein G(s) subunit alpha [K04632]
  122915933: guanine nucleotide-binding protein G(s) subunit alpha [K04632]
  GNAL (122903126): guanine nucleotide-binding protein G(olf) subunit alpha isoform X1 [K04633]
  ITPR1 (122909251): inositol 1,4,5-trisphosphate receptor type 1 isoform X1 [K04958]
  ITPR2 (122891087): inositol 1,4,5-trisphosphate receptor type 2 [K04959]
  ITPR3 (122910530): inositol 1,4,5-trisphosphate receptor type 3 isoform X1 [K04960]
  RYR3 (122893253): LOW QUALITY PROTEIN: ryanodine receptor 3 [K04963]
  SLC6A3 (122902425): sodium-dependent dopamine transporter [K05036]
  UCHL1 (122890205): ubiquitin carboxyl-terminal hydrolase isozyme L1 [K05611; EC 3.4.19.12]
  NFE2L2 (122902626): nuclear factor erythroid 2-related factor 2 isoform X1 [K05638]
  PARK7 (122899412): Parkinson disease protein 7 [K05687; EC 3.5.1.124]
  PINK1 (122899531): serine/threonine-protein kinase PINK1, mitochondrial [K05688; EC 2.7.11.1]
  VDAC1 (122891745): voltage-dependent anion-selective channel protein 1 [K05862]
  122900317: voltage-dependent anion channel protein 1 [K05862]
  122904870: voltage-dependent anion channel protein 1 [K05862]
  SLC25A4 (122889978): ADP/ATP translocase 1 [K05863]
  SLC25A31 (122890114): ADP/ATP translocase 4 [K05863]
  SLC25A5 (122896262): ADP/ATP translocase 2 [K05863]
  SLC25A6 (122897566): ADP/ATP translocase 3 [K05863]
  122916940: LOW QUALITY PROTEIN: ADP/ATP translocase 2-like [K05863]
  MFN2 (122899464): mitofusin-2 isoform X1 [K06030; EC 3.6.5.-]
  ADRM1 (122915911): proteasomal ubiquitin receptor ADRM1 [K06691]
  PSMD9 (122903045): 26S proteasome non-ATPase regulatory subunit 9 [K06693]
  TUBAL3 (122891693): LOW QUALITY PROTEIN: tubulin alpha chain-like 3 [K07374]
  TUBA1A (122892569): tubulin alpha-1A chain [K07374]
  122892570: tubulin alpha-1C chain [K07374]
  TUBA1B (122892581): tubulin alpha-1B chain [K07374]
  TUBA8 (122892638): tubulin alpha-8 chain [K07374]
  122897974: tubulin alpha-4A chain [K07374]
  122902333: tubulin alpha-4A chain [K07374]
  122903183: tubulin alpha-3 chain isoform X1 [K07374]
  122903185: tubulin alpha-3 chain isoform X1 [K07374]
  122918800: tubulin alpha-8 chain [K07374]
  TUBB6 (122903131): tubulin beta-6 chain [K07375]
  TUBB4A (122909818): tubulin beta-4A chain [K07375]
  TUBB (122912054): tubulin beta chain [K07375]
  TUBB2A (122912366): tubulin beta-2A chain isoform X1 [K07375]
  122914643: tubulin beta-3 chain [K07375]
  TUBB1 (122915528): tubulin beta-1 chain [K07375]
  TUBB4B (122917058): tubulin beta-4B chain [K07375]
  ADCY5 (122908870): adenylate cyclase type 5 isoform X1 [K08045; EC 4.6.1.1]
  SLC18A2 (122901149): synaptic vesicular amine transporter [K08155]
  SLC18A1 (122919241): chromaffin granule amine transporter [K08155]
  HTRA2 (122915023): serine protease HTRA2, mitochondrial [K08669; EC 3.4.21.108]
  122902631: cytochrome c [K08738]
  122902991: cytochrome c [K08738]
  122904917: cytochrome c [K08738]
  122893108: ubiquitin B/C [K08770]
  UBC (122903087): LOW QUALITY PROTEIN: polyubiquitin-C [K08770]
  UBB (122906794): polyubiquitin-B [K08770]
  LRRK2 (122892606): leucine-rich repeat serine/threonine-protein kinase 2 isoform X1 [K08844; EC 2.7.11.1]
  ERN1 (122906080): serine/threonine-protein kinase/endoribonuclease IRE1 [K08852; EC 2.7.11.1, 3.1.26.-]
  EIF2AK3 (122915073): eukaryotic translation initiation factor 2-alpha kinase 3 [K08860; EC 2.7.11.1]
  122896017: uncharacterized protein LOC122896017 [K09027]
  XBP1 (122903290): LOW QUALITY PROTEIN: X-box-binding protein 1 [K09027]
  ATF6 (122918895): cyclic AMP-dependent transcription factor ATF-6 alpha [K09054]
  TRAP1 (122895884): TNF receptor-associated protein 1 [K09488]
  HSPA5 (122917248): endoplasmic reticulum chaperone BiP [K09490; EC 5.6.1.10]
  PPIF (122900832): peptidyl-prolyl cis-trans isomerase F, mitochondrial [K09565; EC 5.2.1.8]
  KIF5A (122891838): kinesin heavy chain [K10396; EC 5.6.1.3]
  KIF5B (122892362): kinesin-1 heavy chain [K10396; EC 5.6.1.3]
  KIF5C (122902669): kinesin heavy chain [K10396; EC 5.6.1.3]
  KLC1 (122893561): kinesin light chain 1 isoform X1 [K10407]
  KLC4 (122908415): kinesin light chain 4 [K10407]
  KLC3 (122911946): kinesin light chain 3 isoform X1 [K10407]
  KLC2 (122913143): kinesin light chain 2 [K10407]
  KEAP1 (122909732): kelch-like ECH-associated protein 1 [K10456]
  UBE2G1 (122906645): ubiquitin-conjugating enzyme E2 G1 [K10575; EC 2.3.2.23]
  UBE2J1 (122904682): ubiquitin-conjugating enzyme E2 J1 [K10578; EC 2.3.2.23]
  UBA7 (122909417): ubiquitin-like modifier-activating enzyme 7 [K10698; EC 6.2.1.45]
  SEM1 (122904841): 26S proteasome complex subunit SEM1 [K10881]
  NDUFB11 (122897625): NADH dehydrogenase [ubiquinone] 1 beta subcomplex subunit 11, mitochondrial [K11351]
  NDUFA12 (122891747): NADH dehydrogenase [ubiquinone] 1 alpha subcomplex subunit 12 [K11352]
  NDUFA13 (122909517): NADH dehydrogenase [ubiquinone] 1 alpha subcomplex subunit 13 [K11353]
  122893502: zinc transporter ZIP2-like isoform X1 [K14709]
  SLC39A2 (122893503): zinc transporter ZIP2 isoform X1 [K14709]
  SLC39A3 (122909908): zinc transporter ZIP3 [K14709]
  SLC39A1 (122918220): zinc transporter ZIP1 [K14709]
  SLC39A4 (122904217): zinc transporter ZIP4 isoform X1 [K14710]
  SLC39A5 (122892204): zinc transporter ZIP5 isoform X1 [K14711]
  SLC39A6 (122902927): zinc transporter ZIP6 [K14712]
  SLC39A7 (122910959): zinc transporter SLC39A7 [K14713]
  SLC39A8 (122889332): metal cation symporter ZIP8 [K14714]
  SLC39A9 (122894460): zinc transporter ZIP9 [K14715]
  SLC39A10 (122902139): zinc transporter ZIP10 [K14716]
  SLC39A11 (122906032): zinc transporter ZIP11 isoform X1 [K14717]
  SLC39A12 (122892126): zinc transporter ZIP12 isoform X1 [K14718]
  SLC39A13 (122912901): zinc transporter ZIP13 isoform X1 [K14719]
  SLC39A14 (122889779): metal cation symporter ZIP14 [K14720]
  VDAC2 (122900818): voltage-dependent anion-selective channel protein 2 [K15040]
  VDAC3 (122889854): voltage-dependent anion-selective channel protein 3 isoform X1 [K15041]
  MCU (122900781): calcium uniporter protein, mitochondrial [K20858]
  DUSP1 (122892752): dual specificity protein phosphatase 1 [K21278; EC 3.1.3.16, 3.1.3.48]
  MFN1 (122908714): mitofusin 1 [K21356; EC 3.6.5.-]
  SLC11A2 (122892477): natural resistance-associated macrophage protein 2 isoform X1 [K21398]

The pathway described above: Parkinson disease - Neogale vison (American mink)
KEGG pathway nvs05012
Class: Human Diseases > Neurodegenerative disease

Parkinson disease (PD) is a progressive neurodegenerative movement disorder that results primarily from the death of dopaminergic (DA) neurons in the substantia nigra pars compacta (SNc). Both environmental factors and mutations in familial PD-linked genes such as SNCA, Parkin, DJ-1, PINK1 and LRRK2 are associated with PD pathogenesis. These pathogenic mutations and environmental factors are known to cause disease due to oxidative stress, intracellular Ca2+ homeostasis impairment, mitochondrial dysfunctions and altered protein handling compromising key roles of DA neuronal function and survival. The demise of DA neurons located in the SNc leads to a drop in the dopaminergic input to the striatum, which is hypothesized to impede movement by inducing hypo and hyper activity in striatal spiny projection neurons (SPNs) of the direct (dSPNs) and indirect (iSPNs) pathways in the basal ganglia, respectively.
